Alternate Carbon Metabolism in Geopsychrobacter electrodiphilus DSM 16401
Subsystem of EMBL GEMs Geopsychrobacter electrodiphilus DSM 16401, a genome-scale metabolic model of Geopsychrobacter electrodiphilus DSM 16401. It holds 66 reactions and 65 genes.
The model file names no subsystems; reactions are grouped by the subsystem or pathway that their identifiers have in BiGG, VMH, KEGG or MetaCyc, so a group may be only a fragment of its pathway.

reaction | equation | compartment | EC | gene rule | PMID
Arabinose-5-phosphate isomerase | D-Ribulose 5-phosphate <=> D-Arabinose 5-phosphate | cytosol | 5.3.1.13 | WP_020676494.1 | -
Acetyl-CoA:acetoacetyl-CoA transferase | Acetoacetate + Acetyl-CoA => Acetoacetyl-CoA + Acetate | cytosol | 2.8.3.8 | WP_020675065.1 and WP_020675066.1 | -
N-acetylmuramate 6-phosphate hydrolase | N-acetylmuramate 6-phosphate + H2O => N-Acetyl-D-glucosamine 6-phosphate + D-Lactate | cytosol | 4.2.1.126 | - | -
Alcohol dehydrogenase (methanol) | Methanol + NAD+ <=> Formaldehyde + H+ + NADH | cytosol | 1.1.1.244 | WP_020676768.1 | -
Alcohol dehydrogenase (glycerol) | D-Glyceraldehyde + H+ + NADH <=> Glycerol + NAD+ | cytosol | 1.1.1.72 | WP_020676763.1 | -
Glycerol dehydrogenase | Glycerol + NAD+ => Dihydroxyacetone + H+ + NADH | cytosol | 1.1.1.6 | WP_020676757.1 | -
Glycerol kinase | ATP + Glycerol => ADP + Glycerol 3-phosphate + H+ | cytosol | 2.7.1.30 | WP_020674827.1 | -
Glycerol-3-phosphate dehydrogenase (NADP) | Glycerol 3-phosphate + NADP+ <=> Dihydroxyacetone phosphate + H+ + NADPH | cytosol | 1.1.1.94 | WP_020678241.1 | -
Alcohol dehydrogenase (butanol) | NAD+ + Butanol <=> Butanal + H+ + NADH | cytosol | 1.1.1, 1.1.1.- | WP_020676763.1 or WP_020676768.1 | -
Butyraldehyde:ferredoxin oxidoreductase | Butanal + H2O + Ferredoxin (oxidized form 4:2) <=> Butyrate (n-C4:0) + 3 H+ + Ferredoxin (reduced form 4:2) | cytosol | - | WP_020676739.1 | -
Acetyl-CoA:butyrate-CoA transferase | Acetyl-CoA + Butyrate (n-C4:0) => Acetate + Butanoyl-CoA | cytosol | 2.8.3.8 | (WP_020675065.1 and WP_020675066.1) or (WP_020675066.1 and WP_020676150.1) | -
Fatty acid oxidation (Butanoyl-CoA ) | Butanoyl-CoA + FAD + H2O + NAD+ => Acetoacetyl-CoA + FADH2 + H+ + NADH | cytosol | - | WP_020678044.1 and WP_020678320.1 | -
4-methyl-2-oxopentaoate dehydrogenase (ferredoxin) | 4-Methyl-2-oxopentanoate + CoA + Ferredoxin (oxidized form 4:2) <=> CO2 + H+ + Isovaleryl-CoA + Ferredoxin (reduced form 4:2) | cytosol | - | - | -
3-oxoacid CoA-transferase (Succinyl-CoA: 3-methylbutanoate) | Succinyl-CoA + 3-Methylbutanoic acid <=> Succinate + Isovaleryl-CoA | cytosol | - | - | -
Methylisocitrate lyase | Methylisocitrate <=> Pyruvate + Succinate | cytosol | 4.1.3.30 | - | -
Propanoyl-CoA: succinate CoA-transferase | Propanoyl-CoA + Succinate => Propionate (n-C3:0) + Succinyl-CoA | cytosol | 2.8.3.1 | WP_020675482.1 | -
Propionate kinase | ADP + Propanoyl phosphate <=> ATP + Propionate (n-C3:0) | cytosol | 2.7.2.15 | WP_020676783.1 | -
Methylmalonyl-CoA mutase | Succinyl-CoA => (S)-Methylmalonyl-CoA | cytosol | - | WP_020677389.1 | -
Methylmalonyl-CoA decarboxylase | H+ + (S)-Methylmalonyl-CoA => CO2 + Propanoyl-CoA | cytosol | 4.1.1.9 | - | -
2-methylcitrate synthase | H2O + Oxaloacetate + Propanoyl-CoA => 2-Methylcitrate + CoA + H+ | cytosol | 2.3.3.5 | WP_020675423.1 | -
2-methylcitrate dehydratase | 2-Methylcitrate => Cis-2-Methylaconitate + H2O | cytosol | 4.2.1.79 | - | -
2-methylisocitrate dehydratase | Cis-2-Methylaconitate + H2O <=> Methylisocitrate | cytosol | 4.2.1.99 | WP_020676450.1 or WP_020678245.1 | -
Phosphate acetyltransferase | Phosphate + Propanoyl-CoA => CoA + Propanoyl phosphate | cytosol | 2.3.1.8 | WP_020676033.1 or WP_020677350.1 | -
Methylmalonyl-CoA epimerase | (R)-Methylmalonyl-CoA <=> (S)-Methylmalonyl-CoA | cytosol | 5.1.99.1 | WP_020677391.1 or WP_020677752.1 | -
Methylmalonyl-CoA mutase | Succinyl-CoA => (R)-Methylmalonyl-CoA | cytosol | 5.4.99.2 | WP_020677389.1 | -
Aldehyde dehydrogenase (propanal, NADP) | H2O + NADP+ + Propanal => 2 H+ + NADPH + Propionate (n-C3:0) | cytosol | - | WP_083928844.1 | -
L-fucose isomerase | D Arabinose <=> D-Ribulose | cytosol | 5.3.1.3 | WP_020675926.1 | -
Arginine deiminase | L-Arginine + H2O => L-Citrulline + Ammonium | cytosol | 3.5.3.6 | WP_020675322.1 | -
6-phospho-beta-glucosidase | H2O + 6pgg c => D-Glucose 6-phosphate + D-Glucose | cytosol | - | WP_020674831.1 | -
Phosphoglucomutase | D-Glucose 1-phosphate <=> D-Glucose 6-phosphate | cytosol | 5.4.2.5 | WP_020675641.1 or WP_020675794.1 or WP_020677220.1 | -
3,5-cyclic-nucleotide phosphodiesterase | H2O + Cyclic diguanosine monophosphate => H+ + 5-Phosphoguanylyl(3->5)guanosine | cytosol | - | WP_020674686.1 or WP_020674742.1 or WP_020675621.1 or WP_020676791.1 or WP_020677127.1 or WP_020677645.1 or WP_020677882.1 or WP_020677983.1 or WP_026362142.1 or WP_083928780.1 or WP_083928888.1 | -
Beta-fructofuranosidase | H2O + Sucrose 6-phosphate => D-Fructose + D-Glucose 6-phosphate | cytosol | 3.2.1.26 | - | -
Hexokinase (D-fructose:ATP) | ATP + D-Fructose => ADP + D-Fructose 6-phosphate + H+ | cytosol | 2.7.1.4 | WP_020676697.1 | -
Mannose-6-phosphate isomerase | D-Mannose 6-phosphate <=> D-Fructose 6-phosphate | cytosol | 5.3.1.8 | WP_020675163.1 | -
Formyl-CoA Transferase | Formyl-CoA + Oxalate <=> Formate + Oxalyl-CoA | cytosol | 2.8.3.16 | WP_020677908.1 | -
Fructose-1-phosphate kinase | ATP + D-Fructose 1-phosphate => ADP + D-Fructose 1,6-bisphosphate + H+ | cytosol | 2.7.1.56 | - | -
3-hydroxyadipyl-CoA dehydrogenase (NAD+) | (3S)-3-Hydroxyadipyl-CoA + NAD+ <=> H+ + NADH + 3-Oxoadipyl-CoA | cytosol | 1.1.1.35 | WP_020675888.1 or WP_020678320.1 | -
Hydroxypyruvate reductase (NADH) | H+ + Hydroxypyruvate + NADH => (R)-Glycerate + NAD+ | cytosol | 1.1.1.81 | WP_020674847.1 or WP_020678343.1 | -
Acetyl-CoA:hexanoate-CoA transferase | Acetyl-CoA + Hexanoate (n-C6:0) => Acetate + Hexanoyl-CoA (n-C6:0CoA) | cytosol | 2.8.3.8 | (WP_020675065.1 and WP_020675066.1) or (WP_020675066.1 and WP_020676150.1) | -
Ketoinositol reductase | Myo-Inositol + NADP+ <=> H+ + NADPH + 2-Inosose | cytosol | - | WP_020676378.1 | -
Lactaldehyde dehydrogenase | H2O + L-Lactaldehyde + NAD+ => 2 H+ + L-Lactate + NADH | cytosol | 1.2.1.22 | WP_083928844.1 | -
Lacaldehyde reductase (S-propane-1,2-diol forming) | H+ + L-Lactaldehyde + NADH <=> (S)-Propane-1,2-diol + NAD+ | cytosol | 1.1.1.77 | WP_020678121.1 | -
Malate decarboxylating oxidoreductase (decarboxylating) | D-Malate + NAD+ => CO2 + NADH + Pyruvate | cytosol | 1.1.1.83 | WP_020674598.1 | -
Phenylacetate-CoA ligase | ATP + CoA + Phenylacetic acid => AMP + Phenylacetyl-CoA + Diphosphate | cytosol | 6.2.1.30 | WP_020676241.1 or WP_020678326.1 | -
Phosphoglycolate phosphatase | 2-Phosphoglycolate + H2O => Glycolate + Phosphate | cytosol | 3.1.3.18 | WP_020675219.1 | -
Glycolate oxidase | Glycolate + Menaquinone 8 => Glyoxylate + Menaquinol 8 | cytosol | - | WP_020677399.1 and WP_020677400.1 | -
Phosphomannomutase | D-Mannose 1-phosphate <=> D-Mannose 6-phosphate | cytosol | 5.4.2.8 | WP_020675794.1 | -
Propanal:ferredoxin oxidoreductase | H2O + Propanal + Ferredoxin (oxidized form 4:2) => 3 H+ + Propionate (n-C3:0) + Ferredoxin (reduced form 4:2) | cytosol | - | WP_020676739.1 | -
Phosphopentomutase | Alpha-D-Ribose 1-phosphate <=> Alpha-D-Ribose 5-phosphate | cytosol | 5.4.2, 5.4.2.2, 5.4.2.7 | WP_020675599.1 or WP_020675794.1 | -
Phosphopentomutase 2 (deoxyribose) | 2-Deoxy-D-ribose 1-phosphate <=> 2-Deoxy-D-ribose 5-phosphate | cytosol | 5.4.2.7 | WP_020675599.1 | -
Deoxyribose-phosphate aldolase | 2-Deoxy-D-ribose 5-phosphate => Acetaldehyde + Glyceraldehyde 3-phosphate | cytosol | 4.1.2.4 | WP_020675598.1 | -
Acetaldehyde:ferredoxin oxidoreductase | Acetaldehyde + H2O + Ferredoxin (oxidized form 4:2) => Acetate + 3 H+ + Ferredoxin (reduced form 4:2) | cytosol | - | WP_020676739.1 | -
Aldehyde dehydrogenase (acetaldehyde, NAD) | Acetaldehyde + H2O + NAD+ => Acetate + 2 H+ + NADH | cytosol | 1.2.1.5 | WP_020675058.1 or WP_020677010.1 or WP_083928844.1 | -
Aldehyde dehydrogenase (acetaldehyde, NADP) | Acetaldehyde + H2O + NADP+ => Acetate + 2 H+ + NADPH | cytosol | 1.2.1.5 | WP_083928844.1 | -
Ribokinase | ATP + D-Ribose => ADP + H+ + Alpha-D-Ribose 5-phosphate | cytosol | 2.7.1.15 | - | -
UDPglucose 4-epimerase | UDPglucose <=> UDPgalactose | cytosol | 5.1.3.2 | WP_020675712.1 or WP_020675721.1 or WP_020676332.1 or WP_026362316.1 | -
UDPglucose--hexose-1-phosphate uridylyltransferase | Alpha-D-Galactose 1-phosphate + UDPglucose <=> D-Glucose 1-phosphate + UDPgalactose | cytosol | 2.7.7.12 | WP_020675161.1 | -
Amylomaltase (maltotriose) | Maltose + Maltotriose => D-Glucose + Maltotetraose | cytosol | 2.4.1.25 | WP_020676926.1 | -
Amylomaltase (maltotetraose) | Maltose + Maltotetraose => D-Glucose + Maltopentaose | cytosol | 2.4.1.25 | WP_020676926.1 | -
Amylomaltase (maltopentaose) | Maltose + Maltopentaose => D-Glucose + Maltohexaose | cytosol | 2.4.1.25 | WP_020676926.1 | -
Amylomaltase (maltohexaose) | Maltose + Maltohexaose => D-Glucose + Maltoheptaose | cytosol | 2.4.1.25 | WP_020676926.1 | -
Maltooligosyltrehalose synthase (maltoheptaose) | Maltoheptaose => Maltopentaosyltrehalose | cytosol | - | - | -
Maltooligosyltrehalose trehalohydrolase (maltopentaosyltrehalose) | H2O + Maltopentaosyltrehalose => Maltopentaose + Trehalose | cytosol | - | - | -
Maltooligosyltrehalose synthase (maltopentaose) | Maltopentaose => Maltotriosyltrehalose | cytosol | - | - | -
Maltooligosyltrehalose trehalohydrolase (maltotriosyltrehalose) | H2O + Maltotriosyltrehalose => Maltotriose + Trehalose | cytosol | - | - | -
Maltose trehalose isomerase | Trehalose <=> Maltose | cytosol | 5.4.99.16 | WP_020676698.1 | -